One subsystem of 8030 (GEMsforTrophicLevels), a genome-scale metabolic model of Salmo salar: 66 reactions and 98 genes.

1. Unspecific Monooxygenase, EC 1.14.14.1
   2 H+ + O2 + testosterone => 19-hydroxytestosterone + H2O  (cytosol)
   Genes: ENSSSAG00000000247 or LOC106593341 or ENSSSAG00000003521 or ENSSSAG00000003527 or ENSSSAG00000003554 or ENSSSAG00000003565 or LOC106602293 or ENSSSAG00000008587 or LOC106593876 or ENSSSAG00000009434 or ENSSSAG00000009907 or LOC106594163 or LOC106592262 or LOC106610337 or LOC106605105 or LOC106576803 or ENSSSAG00000054672 or ENSSSAG00000054679 or LOC106587170 or LOC106577419 or cyp19a1b or LOC106562534 or LOC100136926 or cyp4t8 or LOC100136916 or LOC106568073

2. HMR_2030, EC 1.14.14.1
   19-hydroxytestosterone + 2 H+ + O2 => 19-oxo-testosterone + 2 H2O  (cytosol)
   Genes: ENSSSAG00000000247 or LOC106593341 or ENSSSAG00000003521 or ENSSSAG00000003527 or ENSSSAG00000003554 or ENSSSAG00000003565 or LOC106602293 or ENSSSAG00000008587 or LOC106593876 or ENSSSAG00000009434 or ENSSSAG00000009907 or LOC106594163 or LOC106592262 or LOC106610337 or LOC106605105 or LOC106576803 or ENSSSAG00000054672 or ENSSSAG00000054679 or LOC106587170 or LOC106577419 or cyp19a1b or LOC106562534 or LOC100136926 or cyp4t8 or LOC100136916 or LOC106568073

3. HMR_2031, EC 1.14.14.1
   19-oxo-testosterone + NADPH + O2 => estradiol-17beta + formate + H2O + NADP+  (cytosol)
   Genes: ENSSSAG00000000247 or LOC106593341 or ENSSSAG00000003521 or ENSSSAG00000003527 or ENSSSAG00000003554 or ENSSSAG00000003565 or LOC106602293 or ENSSSAG00000008587 or LOC106593876 or ENSSSAG00000009434 or ENSSSAG00000009907 or LOC106594163 or LOC106592262 or LOC106610337 or LOC106605105 or LOC106576803 or ENSSSAG00000054672 or ENSSSAG00000054679 or LOC106587170 or LOC106577419 or cyp19a1b or LOC106562534 or LOC100136926 or cyp4t8 or LOC100136916 or LOC106568073

4. HMR_2042, EC 1.14.14.1
   estradiol-17beta + H+ + NADPH + O2 => 2-hydroxyestradiol-17beta + H2O + NADP+  (cytosol)
   Genes: ENSSSAG00000000247 or LOC106593341 or ENSSSAG00000003521 or ENSSSAG00000003527 or ENSSSAG00000003554 or ENSSSAG00000003565 or LOC106602293 or ENSSSAG00000008587 or LOC106593876 or ENSSSAG00000009434 or ENSSSAG00000009907 or LOC106594163 or LOC106592262 or LOC106610337 or LOC106605105 or LOC106576803 or ENSSSAG00000054672 or ENSSSAG00000054679 or LOC106587170 or LOC106577419 or cyp19a1b or LOC106562534 or LOC100136926 or cyp4t8 or LOC100136916 or LOC106568073
   Evidence: PMID 9380738

5. HMR_2044, EC 2.1.1.6
   2-hydroxy-3-methoxy-17beta-estradiol + H+ + SAH <=> 2-hydroxyestradiol-17beta + SAM  (cytosol)
   Genes: ENSSSAG00000042490 or ENSSSAG00000046153 or tomt or lrrc51 or comta
   Evidence: PMID 9380738, 11559542

6. HMR_2045, EC 2.1.1.6
   2-hydroxyestradiol-17beta + SAM <=> 2-methoxyestradiol-17beta + H+ + SAH  (cytosol)
   Genes: ENSSSAG00000042490 or ENSSSAG00000046153 or tomt or lrrc51 or comta
   Evidence: PMID 11559542

7. HMR_2099, EC 1.11.1.7, 1.11.1.8, 1.11.2.2
   17beta-estradiol-2,3-semiquinone + 2 H2O <=> 2-hydroxyestradiol-17beta + H+ + H2O2  (cytosol)
   Genes: LOC106564853 or ENSSSAG00000003509 or mpx or ENSSSAG00000056784 or epx or ENSSSAG00000072412 or ENSSSAG00000072536

8. HMR_2046, EC 1.14.13.67
   estradiol-17beta + H+ + NADPH + O2 => 4-hydroxy-17beta-estradiol + H2O + NADP+  (cytosol)
   Genes: ENSSSAG00000000247 or LOC106593341 or ENSSSAG00000003521 or ENSSSAG00000003527 or ENSSSAG00000003554 or ENSSSAG00000003565 or LOC106593876 or ENSSSAG00000009434 or ENSSSAG00000009907 or LOC106594163 or ENSSSAG00000054672 or ENSSSAG00000054679 or LOC106568073
   Evidence: PMID 1449532, 9380738

9. HMR_2048, EC 2.1.1.6
   4-hydroxy-17beta-estradiol + SAM <=> 4-methoxy-17beta-estradiol + H+ + SAH  (cytosol)
   Genes: ENSSSAG00000042490 or ENSSSAG00000046153 or tomt or lrrc51 or comta
   Evidence: PMID 9380738, 11559542

10. Peroxidase, EC 1.11.1.7, 1.11.1.8, 1.11.2.2
   17beta-estradiol-3,4-semiquinone + 2 H2O <=> 4-hydroxy-17beta-estradiol + H2O2  (cytosol)
   Genes: LOC106564853 or ENSSSAG00000003509 or mpx or ENSSSAG00000056784 or epx or ENSSSAG00000072412 or ENSSSAG00000072536

11. HMR_2032, EC 1.14.14.1
   4-androstene-3,17-dione + 2 H+ + O2 => 19-hydroxyandrostenedione + H2O  (cytosol)
   Genes: ENSSSAG00000000247 or LOC106593341 or ENSSSAG00000003521 or ENSSSAG00000003527 or ENSSSAG00000003554 or ENSSSAG00000003565 or LOC106602293 or ENSSSAG00000008587 or LOC106593876 or ENSSSAG00000009434 or ENSSSAG00000009907 or LOC106594163 or LOC106592262 or LOC106610337 or LOC106605105 or LOC106576803 or ENSSSAG00000054672 or ENSSSAG00000054679 or LOC106587170 or LOC106577419 or cyp19a1b or LOC106562534 or LOC100136926 or cyp4t8 or LOC100136916 or LOC106568073

12. HMR_2033, EC 1.14.14.1
   19-hydroxyandrostenedione + 2 H+ + O2 => 19-oxoandrostenedione + 2 H2O  (cytosol)
   Genes: ENSSSAG00000000247 or LOC106593341 or ENSSSAG00000003521 or ENSSSAG00000003527 or ENSSSAG00000003554 or ENSSSAG00000003565 or LOC106602293 or ENSSSAG00000008587 or LOC106593876 or ENSSSAG00000009434 or ENSSSAG00000009907 or LOC106594163 or LOC106592262 or LOC106610337 or LOC106605105 or LOC106576803 or ENSSSAG00000054672 or ENSSSAG00000054679 or LOC106587170 or LOC106577419 or cyp19a1b or LOC106562534 or LOC100136926 or cyp4t8 or LOC100136916 or LOC106568073

13. HMR_2034, EC 1.14.14.1
   19-oxoandrostenedione + NADPH + O2 => estrone + formate + H2O + NADP+  (cytosol)
   Genes: ENSSSAG00000000247 or LOC106593341 or ENSSSAG00000003521 or ENSSSAG00000003527 or ENSSSAG00000003554 or ENSSSAG00000003565 or LOC106602293 or ENSSSAG00000008587 or LOC106593876 or ENSSSAG00000009434 or ENSSSAG00000009907 or LOC106594163 or LOC106592262 or LOC106610337 or LOC106605105 or LOC106576803 or ENSSSAG00000054672 or ENSSSAG00000054679 or LOC106587170 or LOC106577419 or cyp19a1b or LOC106562534 or LOC100136926 or cyp4t8 or LOC100136916 or LOC106568073

14. HMR_2036, EC 1.1.1.62
   estrone + H+ + NADPH => estradiol-17beta + NADP+  (cytosol)
   Genes: ENSSSAG00000003937 or ENSSSAG00000009782 or ENSSSAG00000009960 or ENSSSAG00000031963 or hsd17b12b or hsd17b8 or LOC106562710 or LOC106598095 or hsd17b7 or hsd17b12a
   Evidence: PMID 19027824

15. HMR_2037, EC 2.8.2.4
   estrone + PAPS => estrone 3-sulfate + H+ + PAP  (cytosol)
   Genes: LOC106590817 or ENSSSAG00000002433 or ENSSSAG00000003356 or ENSSSAG00000004518 or ENSSSAG00000024738 or ENSSSAG00000045035 or LOC106579313 or ENSSSAG00000054467 or LOC106594461 or ENSSSAG00000065705 or LOC106605525 or LOC106587159 or ENSSSAG00000069140 or ENSSSAG00000069417 or LOC106562189 or ENSSSAG00000077915 or LOC106566634 or ENSSSAG00000078708 or st1s3

16. HMR_2038, EC 3.1.6.1, 3.1.6.2
   estrone 3-sulfate + H2O => estrone + H+ + sulfate  (cytosol)
   Genes: ENSSSAG00000003285 or LOC106565789 or gnsb or ENSSSAG00000047354 or arsh or sts or ENSSSAG00000077989 or LOC106582903

17. HMR_2049, EC 1.14.13.67
   estrone + H+ + NADPH + O2 => 4-hydroxyestrone + H2O + NADP+  (cytosol)
   Genes: ENSSSAG00000000247 or LOC106593341 or ENSSSAG00000003521 or ENSSSAG00000003527 or ENSSSAG00000003554 or ENSSSAG00000003565 or LOC106593876 or ENSSSAG00000009434 or ENSSSAG00000009907 or LOC106594163 or ENSSSAG00000054672 or ENSSSAG00000054679 or LOC106568073
   Evidence: PMID 9380738, 1449532

18. HMR_2052, EC 2.1.1.6
   4-hydroxyestrone + SAM <=> 4-methoxyestrone + H+ + SAH  (cytosol)
   Genes: ENSSSAG00000042490 or ENSSSAG00000046153 or tomt or lrrc51 or comta
   Evidence: PMID 9380738, 11559542

19. HMR_2076, EC 1.11.1.7, 1.11.1.8, 1.11.2.2
   4-hydroxyestrone + H+ + H2O2 <=> estrone-3,4-semiquinone + 2 H2O  (cytosol)
   Genes: LOC106564853 or ENSSSAG00000003509 or mpx or ENSSSAG00000056784 or epx or ENSSSAG00000072412 or ENSSSAG00000072536

20. HMR_2079
   estrone-3,4-semiquinone + O2 => estrone-3,4-quinone + H+ + O2-  (cytosol)
   Evidence: PMID 9380738

21. HMR_2083, EC 2.5.1.18
   4-hydroxyestrone-2-S-glutathione <=> estrone-3,4-quinone + GSH  (cytosol)
   Genes: LOC100196661 or ENSSSAG00000003688 or LOC100136484 or gstz1 or ENSSSAG00000005037 or ENSSSAG00000005138 or ENSSSAG00000007239 or ENSSSAG00000007241 or LOC106576751 or ENSSSAG00000009684 or ENSSSAG00000013418 or LOC106611534 or LOC106611535 or mgst2 or ENSSSAG00000040877 or ENSSSAG00000040892 or ENSSSAG00000053563 or gstr or LOC106600407 or gstt2 or LOC106569406 or hpgds or gsto1
   Evidence: PMID 9380738, 12119004

22. HMR_2068, EC 2.5.1.18
   2-hydroxyestrone-1-S-glutathione <=> estrone-2,3-quinone + GSH  (cytosol)
   Genes: LOC100196661 or ENSSSAG00000003688 or LOC100136484 or gstz1 or ENSSSAG00000005037 or ENSSSAG00000005138 or ENSSSAG00000007239 or ENSSSAG00000007241 or LOC106576751 or ENSSSAG00000009684 or ENSSSAG00000013418 or LOC106611534 or LOC106611535 or mgst2 or ENSSSAG00000040877 or ENSSSAG00000040892 or ENSSSAG00000053563 or gstr or LOC106600407 or gstt2 or LOC106569406 or hpgds or gsto1
   Evidence: PMID 9380738, 12119004

23. HMR_2072, EC 2.5.1.18
   2-hydroxyestrone-4-S-glutathione <=> estrone-2,3-quinone + GSH  (cytosol)
   Genes: LOC100196661 or ENSSSAG00000003688 or LOC100136484 or gstz1 or ENSSSAG00000005037 or ENSSSAG00000005138 or ENSSSAG00000007239 or ENSSSAG00000007241 or LOC106576751 or ENSSSAG00000009684 or ENSSSAG00000013418 or LOC106611534 or LOC106611535 or mgst2 or ENSSSAG00000040877 or ENSSSAG00000040892 or ENSSSAG00000053563 or gstr or LOC106600407 or gstt2 or LOC106569406 or hpgds or gsto1
   Evidence: PMID 9380738

24. HMR_2095, EC 2.5.1.18
   17beta-estradiol-3,4-quinone + GSH <=> 4-hydroxy-17beta-estradiol-2-S-glutathione  (cytosol)
   Genes: LOC100196661 or ENSSSAG00000003688 or LOC100136484 or gstz1 or ENSSSAG00000005037 or ENSSSAG00000005138 or ENSSSAG00000007239 or ENSSSAG00000007241 or LOC106576751 or ENSSSAG00000009684 or ENSSSAG00000013418 or LOC106611534 or LOC106611535 or mgst2 or ENSSSAG00000040877 or ENSSSAG00000040892 or ENSSSAG00000053563 or gstr or LOC106600407 or gstt2 or LOC106569406 or hpgds or gsto1
   Evidence: PMID 12119004, 9380738

25. HMR_2106, EC 2.5.1.18
   17beta-estradiol-2,3-quinone + GSH <=> 2-hydroxy-17beta-estradiol-4-S-glutathione  (cytosol)
   Genes: LOC100196661 or ENSSSAG00000003688 or LOC100136484 or gstz1 or ENSSSAG00000005037 or ENSSSAG00000005138 or ENSSSAG00000007239 or ENSSSAG00000007241 or LOC106576751 or ENSSSAG00000009684 or ENSSSAG00000013418 or LOC106611534 or LOC106611535 or mgst2 or ENSSSAG00000040877 or ENSSSAG00000040892 or ENSSSAG00000053563 or gstr or LOC106600407 or gstt2 or LOC106569406 or hpgds or gsto1
   Evidence: PMID 9705753

26. HMR_2110, EC 2.5.1.18
   17beta-estradiol-2,3-quinone + GSH <=> 2-hydroxy-17beta-estradiol-1-S-glutathione  (cytosol)
   Genes: LOC100196661 or ENSSSAG00000003688 or LOC100136484 or gstz1 or ENSSSAG00000005037 or ENSSSAG00000005138 or ENSSSAG00000007239 or ENSSSAG00000007241 or LOC106576751 or ENSSSAG00000009684 or ENSSSAG00000013418 or LOC106611534 or LOC106611535 or mgst2 or ENSSSAG00000040877 or ENSSSAG00000040892 or ENSSSAG00000053563 or gstr or LOC106600407 or gstt2 or LOC106569406 or hpgds or gsto1
   Evidence: PMID 9380738

27. HMR_2053, EC 1.14.14.1
   estrone + H+ + NADPH + O2 => 16alpha-hydroxyestrone + H2O + NADP+  (cytosol)
   Genes: ENSSSAG00000000247 or LOC106593341 or ENSSSAG00000003521 or ENSSSAG00000003527 or ENSSSAG00000003554 or ENSSSAG00000003565 or LOC106602293 or ENSSSAG00000008587 or LOC106593876 or ENSSSAG00000009434 or ENSSSAG00000009907 or LOC106594163 or LOC106592262 or LOC106610337 or LOC106605105 or LOC106576803 or ENSSSAG00000054672 or ENSSSAG00000054679 or LOC106587170 or LOC106577419 or cyp19a1b or LOC106562534 or LOC100136926 or cyp4t8 or LOC100136916 or LOC106568073
   Evidence: PMID 12038704, 10337002

28. HMR_2055, EC 1.14.13.67
   estrone + H+ + NADPH + O2 => 2-hydroxyestrone + H2O + NADP+  (cytosol)
   Genes: ENSSSAG00000000247 or LOC106593341 or ENSSSAG00000003521 or ENSSSAG00000003527 or ENSSSAG00000003554 or ENSSSAG00000003565 or LOC106593876 or ENSSSAG00000009434 or ENSSSAG00000009907 or LOC106594163 or ENSSSAG00000054672 or ENSSSAG00000054679 or LOC106568073
   Evidence: PMID 9380738, 1449532

29. HMR_2058, EC 2.1.1.6
   2-hydroxyestrone + SAM <=> 2-methoxyestrone + H+ + SAH  (cytosol)
   Genes: ENSSSAG00000042490 or ENSSSAG00000046153 or tomt or lrrc51 or comta
   Evidence: PMID 11559542, 9380738

30. HMR_2060, EC 2.1.1.6
   2-hydroxy-3-methoxyestrone + H+ + SAH <=> 2-hydroxyestrone + SAM  (cytosol)
   Genes: ENSSSAG00000042490 or ENSSSAG00000046153 or tomt or lrrc51 or comta
   Evidence: PMID 9380738, 11559542

31. HMR_2061, EC 1.11.1.7, 1.11.1.8, 1.11.2.2
   2-hydroxyestrone + H+ + H2O2 <=> estrone-2,3-semiquinone + 2 H2O  (cytosol)
   Genes: LOC106564853 or ENSSSAG00000003509 or mpx or ENSSSAG00000056784 or epx or ENSSSAG00000072412 or ENSSSAG00000072536

32. HMR_2064
   estrone-2,3-semiquinone + O2 => estrone-2,3-quinone + H+ + O2-  (cytosol)
   Evidence: PMID 9380738

33. HMR_2043, EC 1.14.14.1
   estradiol-17beta + H+ + NADPH + O2 => 2-hydroxyestradiol-17beta + H2O + NADP+  (endoplasmic reticulum)
   Genes: ENSSSAG00000000247 or LOC106593341 or ENSSSAG00000003521 or ENSSSAG00000003527 or ENSSSAG00000003554 or ENSSSAG00000003565 or LOC106602293 or ENSSSAG00000008587 or LOC106593876 or ENSSSAG00000009434 or ENSSSAG00000009907 or LOC106594163 or LOC106592262 or LOC106610337 or LOC106605105 or LOC106576803 or ENSSSAG00000054672 or ENSSSAG00000054679 or LOC106587170 or LOC106577419 or cyp19a1b or LOC106562534 or LOC100136926 or cyp4t8 or LOC100136916 or LOC106568073
   Evidence: PMID 9380738

34. HMR_2047, EC 1.14.13.67
   estradiol-17beta + H+ + NADPH + O2 => 4-hydroxy-17beta-estradiol + H2O + NADP+  (endoplasmic reticulum)
   Genes: ENSSSAG00000000247 or LOC106593341 or ENSSSAG00000003521 or ENSSSAG00000003527 or ENSSSAG00000003554 or ENSSSAG00000003565 or LOC106593876 or ENSSSAG00000009434 or ENSSSAG00000009907 or LOC106594163 or ENSSSAG00000054672 or ENSSSAG00000054679 or LOC106568073
   Evidence: PMID 1449532, 9380738

35. HMR_2050, EC 1.14.13.67
   estrone + H+ + NADPH + O2 => 4-hydroxyestrone + H2O + NADP+  (lysosome)
   Genes: ENSSSAG00000000247 or LOC106593341 or ENSSSAG00000003521 or ENSSSAG00000003527 or ENSSSAG00000003554 or ENSSSAG00000003565 or LOC106593876 or ENSSSAG00000009434 or ENSSSAG00000009907 or LOC106594163 or ENSSSAG00000054672 or ENSSSAG00000054679 or LOC106568073
   Evidence: PMID 9380738, 1449532

36. HMR_2077, EC 1.11.1.7, 1.11.1.8, 1.11.2.2
   4-hydroxyestrone + H+ + H2O2 <=> estrone-3,4-semiquinone + 2 H2O  (lysosome)
   Genes: LOC106564853 or ENSSSAG00000003509 or mpx or ENSSSAG00000056784 or epx or ENSSSAG00000072412 or ENSSSAG00000072536

37. HMR_2051, EC 1.14.13.67
   estrone + H+ + NADPH + O2 => 4-hydroxyestrone + H2O + NADP+  (endoplasmic reticulum)
   Genes: ENSSSAG00000000247 or LOC106593341 or ENSSSAG00000003521 or ENSSSAG00000003527 or ENSSSAG00000003554 or ENSSSAG00000003565 or LOC106593876 or ENSSSAG00000009434 or ENSSSAG00000009907 or LOC106594163 or ENSSSAG00000054672 or ENSSSAG00000054679 or LOC106568073
   Evidence: PMID 9380738, 1449532

38. HMR_2078, EC 1.11.1.7, 1.11.1.8, 1.11.2.2
   4-hydroxyestrone + H+ + H2O2 <=> estrone-3,4-semiquinone + 2 H2O  (endoplasmic reticulum)
   Genes: LOC106564853 or ENSSSAG00000003509 or mpx or ENSSSAG00000056784 or epx or ENSSSAG00000072412 or ENSSSAG00000072536

39. HMR_2054, EC 1.14.14.1
   estrone + H+ + NADPH + O2 => 16alpha-hydroxyestrone + H2O + NADP+  (endoplasmic reticulum)
   Genes: ENSSSAG00000000247 or LOC106593341 or ENSSSAG00000003521 or ENSSSAG00000003527 or ENSSSAG00000003554 or ENSSSAG00000003565 or LOC106602293 or ENSSSAG00000008587 or LOC106593876 or ENSSSAG00000009434 or ENSSSAG00000009907 or LOC106594163 or LOC106592262 or LOC106610337 or LOC106605105 or LOC106576803 or ENSSSAG00000054672 or ENSSSAG00000054679 or LOC106587170 or LOC106577419 or cyp19a1b or LOC106562534 or LOC100136926 or cyp4t8 or LOC100136916 or LOC106568073
   Evidence: PMID 12038704, 10337002

40. HMR_2056, EC 1.14.13.67
   estrone + H+ + NADPH + O2 => 2-hydroxyestrone + H2O + NADP+  (lysosome)
   Genes: ENSSSAG00000000247 or LOC106593341 or ENSSSAG00000003521 or ENSSSAG00000003527 or ENSSSAG00000003554 or ENSSSAG00000003565 or LOC106593876 or ENSSSAG00000009434 or ENSSSAG00000009907 or LOC106594163 or ENSSSAG00000054672 or ENSSSAG00000054679 or LOC106568073
   Evidence: PMID 9380738, 1449532

41. HMR_2062, EC 1.11.1.7, 1.11.1.8, 1.11.2.2
   2-hydroxyestrone + H+ + H2O2 <=> estrone-2,3-semiquinone + 2 H2O  (lysosome)
   Genes: LOC106564853 or ENSSSAG00000003509 or mpx or ENSSSAG00000056784 or epx or ENSSSAG00000072412 or ENSSSAG00000072536

42. HMR_2057, EC 1.14.13.67
   estrone + H+ + NADPH + O2 => 2-hydroxyestrone + H2O + NADP+  (endoplasmic reticulum)
   Genes: ENSSSAG00000000247 or LOC106593341 or ENSSSAG00000003521 or ENSSSAG00000003527 or ENSSSAG00000003554 or ENSSSAG00000003565 or LOC106593876 or ENSSSAG00000009434 or ENSSSAG00000009907 or LOC106594163 or ENSSSAG00000054672 or ENSSSAG00000054679 or LOC106568073
   Evidence: PMID 9380738, 1449532

43. HMR_2059, EC 2.1.1.6
   2-hydroxyestrone + SAM <=> 2-methoxyestrone + H+ + SAH  (endoplasmic reticulum)
   Genes: ENSSSAG00000042490 or ENSSSAG00000046153 or tomt or lrrc51 or comta
   Evidence: PMID 11559542, 9380738

44. HMR_2063, EC 1.11.1.7, 1.11.1.8, 1.11.2.2
   2-hydroxyestrone + H+ + H2O2 <=> estrone-2,3-semiquinone + 2 H2O  (endoplasmic reticulum)
   Genes: LOC106564853 or ENSSSAG00000003509 or mpx or ENSSSAG00000056784 or epx or ENSSSAG00000072412 or ENSSSAG00000072536

45. HMR_2069, EC 2.5.1.18
   2-hydroxyestrone-1-S-glutathione <=> estrone-2,3-quinone + GSH  (mitochondria)
   Genes: LOC100196661 or ENSSSAG00000003688 or LOC100136484 or gstz1 or ENSSSAG00000005037 or ENSSSAG00000005138 or ENSSSAG00000007239 or ENSSSAG00000007241 or LOC106576751 or ENSSSAG00000009684 or ENSSSAG00000013418 or LOC106611534 or LOC106611535 or mgst2 or ENSSSAG00000040877 or ENSSSAG00000040892 or ENSSSAG00000053563 or gstr or LOC106600407 or gstt2 or LOC106569406 or hpgds or gsto1
   Evidence: PMID 9380738, 12119004

46. HMR_2073, EC 2.5.1.18
   2-hydroxyestrone-4-S-glutathione <=> estrone-2,3-quinone + GSH  (mitochondria)
   Genes: LOC100196661 or ENSSSAG00000003688 or LOC100136484 or gstz1 or ENSSSAG00000005037 or ENSSSAG00000005138 or ENSSSAG00000007239 or ENSSSAG00000007241 or LOC106576751 or ENSSSAG00000009684 or ENSSSAG00000013418 or LOC106611534 or LOC106611535 or mgst2 or ENSSSAG00000040877 or ENSSSAG00000040892 or ENSSSAG00000053563 or gstr or LOC106600407 or gstt2 or LOC106569406 or hpgds or gsto1
   Evidence: PMID 9380738

47. HMR_2084, EC 2.5.1.18
   4-hydroxyestrone-2-S-glutathione <=> estrone-3,4-quinone + GSH  (mitochondria)
   Genes: LOC100196661 or ENSSSAG00000003688 or LOC100136484 or gstz1 or ENSSSAG00000005037 or ENSSSAG00000005138 or ENSSSAG00000007239 or ENSSSAG00000007241 or LOC106576751 or ENSSSAG00000009684 or ENSSSAG00000013418 or LOC106611534 or LOC106611535 or mgst2 or ENSSSAG00000040877 or ENSSSAG00000040892 or ENSSSAG00000053563 or gstr or LOC106600407 or gstt2 or LOC106569406 or hpgds or gsto1
   Evidence: PMID 9380738, 12119004

48. HMR_2096, EC 2.5.1.18
   17beta-estradiol-3,4-quinone + GSH <=> 4-hydroxy-17beta-estradiol-2-S-glutathione  (mitochondria)
   Genes: LOC100196661 or ENSSSAG00000003688 or LOC100136484 or gstz1 or ENSSSAG00000005037 or ENSSSAG00000005138 or ENSSSAG00000007239 or ENSSSAG00000007241 or LOC106576751 or ENSSSAG00000009684 or ENSSSAG00000013418 or LOC106611534 or LOC106611535 or mgst2 or ENSSSAG00000040877 or ENSSSAG00000040892 or ENSSSAG00000053563 or gstr or LOC106600407 or gstt2 or LOC106569406 or hpgds or gsto1
   Evidence: PMID 12119004, 9380738

49. HMR_2107, EC 2.5.1.18
   17beta-estradiol-2,3-quinone + GSH <=> 2-hydroxy-17beta-estradiol-4-S-glutathione  (mitochondria)
   Genes: LOC100196661 or ENSSSAG00000003688 or LOC100136484 or gstz1 or ENSSSAG00000005037 or ENSSSAG00000005138 or ENSSSAG00000007239 or ENSSSAG00000007241 or LOC106576751 or ENSSSAG00000009684 or ENSSSAG00000013418 or LOC106611534 or LOC106611535 or mgst2 or ENSSSAG00000040877 or ENSSSAG00000040892 or ENSSSAG00000053563 or gstr or LOC106600407 or gstt2 or LOC106569406 or hpgds or gsto1
   Evidence: PMID 9705753

50. HMR_2111, EC 2.5.1.18
   17beta-estradiol-2,3-quinone + GSH <=> 2-hydroxy-17beta-estradiol-1-S-glutathione  (mitochondria)
   Genes: LOC100196661 or ENSSSAG00000003688 or LOC100136484 or gstz1 or ENSSSAG00000005037 or ENSSSAG00000005138 or ENSSSAG00000007239 or ENSSSAG00000007241 or LOC106576751 or ENSSSAG00000009684 or ENSSSAG00000013418 or LOC106611534 or LOC106611535 or mgst2 or ENSSSAG00000040877 or ENSSSAG00000040892 or ENSSSAG00000053563 or gstr or LOC106600407 or gstt2 or LOC106569406 or hpgds or gsto1
   Evidence: PMID 9380738

51. HMR_2070, EC 2.5.1.18
   2-hydroxyestrone-1-S-glutathione <=> estrone-2,3-quinone + GSH  (endoplasmic reticulum)
   Genes: LOC100196661 or ENSSSAG00000003688 or LOC100136484 or gstz1 or ENSSSAG00000005037 or ENSSSAG00000005138 or ENSSSAG00000007239 or ENSSSAG00000007241 or LOC106576751 or ENSSSAG00000009684 or ENSSSAG00000013418 or LOC106611534 or LOC106611535 or mgst2 or ENSSSAG00000040877 or ENSSSAG00000040892 or ENSSSAG00000053563 or gstr or LOC106600407 or gstt2 or LOC106569406 or hpgds or gsto1
   Evidence: PMID 9380738, 12119004

52. HMR_2074, EC 2.5.1.18
   2-hydroxyestrone-4-S-glutathione <=> estrone-2,3-quinone + GSH  (endoplasmic reticulum)
   Genes: LOC100196661 or ENSSSAG00000003688 or LOC100136484 or gstz1 or ENSSSAG00000005037 or ENSSSAG00000005138 or ENSSSAG00000007239 or ENSSSAG00000007241 or LOC106576751 or ENSSSAG00000009684 or ENSSSAG00000013418 or LOC106611534 or LOC106611535 or mgst2 or ENSSSAG00000040877 or ENSSSAG00000040892 or ENSSSAG00000053563 or gstr or LOC106600407 or gstt2 or LOC106569406 or hpgds or gsto1
   Evidence: PMID 9380738

53. HMR_2085, EC 2.5.1.18
   4-hydroxyestrone-2-S-glutathione <=> estrone-3,4-quinone + GSH  (endoplasmic reticulum)
   Genes: LOC100196661 or ENSSSAG00000003688 or LOC100136484 or gstz1 or ENSSSAG00000005037 or ENSSSAG00000005138 or ENSSSAG00000007239 or ENSSSAG00000007241 or LOC106576751 or ENSSSAG00000009684 or ENSSSAG00000013418 or LOC106611534 or LOC106611535 or mgst2 or ENSSSAG00000040877 or ENSSSAG00000040892 or ENSSSAG00000053563 or gstr or LOC106600407 or gstt2 or LOC106569406 or hpgds or gsto1
   Evidence: PMID 9380738, 12119004

54. HMR_2097, EC 2.5.1.18
   17beta-estradiol-3,4-quinone + GSH <=> 4-hydroxy-17beta-estradiol-2-S-glutathione  (endoplasmic reticulum)
   Genes: LOC100196661 or ENSSSAG00000003688 or LOC100136484 or gstz1 or ENSSSAG00000005037 or ENSSSAG00000005138 or ENSSSAG00000007239 or ENSSSAG00000007241 or LOC106576751 or ENSSSAG00000009684 or ENSSSAG00000013418 or LOC106611534 or LOC106611535 or mgst2 or ENSSSAG00000040877 or ENSSSAG00000040892 or ENSSSAG00000053563 or gstr or LOC106600407 or gstt2 or LOC106569406 or hpgds or gsto1
   Evidence: PMID 12119004, 9380738

55. HMR_2108, EC 2.5.1.18
   17beta-estradiol-2,3-quinone + GSH <=> 2-hydroxy-17beta-estradiol-4-S-glutathione  (endoplasmic reticulum)
   Genes: LOC100196661 or ENSSSAG00000003688 or LOC100136484 or gstz1 or ENSSSAG00000005037 or ENSSSAG00000005138 or ENSSSAG00000007239 or ENSSSAG00000007241 or LOC106576751 or ENSSSAG00000009684 or ENSSSAG00000013418 or LOC106611534 or LOC106611535 or mgst2 or ENSSSAG00000040877 or ENSSSAG00000040892 or ENSSSAG00000053563 or gstr or LOC106600407 or gstt2 or LOC106569406 or hpgds or gsto1
   Evidence: PMID 9705753

56. HMR_2112, EC 2.5.1.18
   17beta-estradiol-2,3-quinone + GSH <=> 2-hydroxy-17beta-estradiol-1-S-glutathione  (endoplasmic reticulum)
   Genes: LOC100196661 or ENSSSAG00000003688 or LOC100136484 or gstz1 or ENSSSAG00000005037 or ENSSSAG00000005138 or ENSSSAG00000007239 or ENSSSAG00000007241 or LOC106576751 or ENSSSAG00000009684 or ENSSSAG00000013418 or LOC106611534 or LOC106611535 or mgst2 or ENSSSAG00000040877 or ENSSSAG00000040892 or ENSSSAG00000053563 or gstr or LOC106600407 or gstt2 or LOC106569406 or hpgds or gsto1
   Evidence: PMID 9380738

57. HMR_2071, EC 2.5.1.18
   2-hydroxyestrone-1-S-glutathione <=> estrone-2,3-quinone + GSH  (peroxisome)
   Genes: LOC100196661 or ENSSSAG00000003688 or LOC100136484 or gstz1 or ENSSSAG00000005037 or ENSSSAG00000005138 or ENSSSAG00000007239 or ENSSSAG00000007241 or LOC106576751 or ENSSSAG00000009684 or ENSSSAG00000013418 or LOC106611534 or LOC106611535 or mgst2 or ENSSSAG00000040877 or ENSSSAG00000040892 or ENSSSAG00000053563 or gstr or LOC106600407 or gstt2 or LOC106569406 or hpgds or gsto1
   Evidence: PMID 9380738, 12119004

58. HMR_2075, EC 2.5.1.18
   2-hydroxyestrone-4-S-glutathione <=> estrone-2,3-quinone + GSH  (peroxisome)
   Genes: LOC100196661 or ENSSSAG00000003688 or LOC100136484 or gstz1 or ENSSSAG00000005037 or ENSSSAG00000005138 or ENSSSAG00000007239 or ENSSSAG00000007241 or LOC106576751 or ENSSSAG00000009684 or ENSSSAG00000013418 or LOC106611534 or LOC106611535 or mgst2 or ENSSSAG00000040877 or ENSSSAG00000040892 or ENSSSAG00000053563 or gstr or LOC106600407 or gstt2 or LOC106569406 or hpgds or gsto1
   Evidence: PMID 9380738

59. HMR_2086, EC 2.5.1.18
   4-hydroxyestrone-2-S-glutathione <=> estrone-3,4-quinone + GSH  (peroxisome)
   Genes: LOC100196661 or ENSSSAG00000003688 or LOC100136484 or gstz1 or ENSSSAG00000005037 or ENSSSAG00000005138 or ENSSSAG00000007239 or ENSSSAG00000007241 or LOC106576751 or ENSSSAG00000009684 or ENSSSAG00000013418 or LOC106611534 or LOC106611535 or mgst2 or ENSSSAG00000040877 or ENSSSAG00000040892 or ENSSSAG00000053563 or gstr or LOC106600407 or gstt2 or LOC106569406 or hpgds or gsto1
   Evidence: PMID 9380738, 12119004

60. HMR_2098, EC 2.5.1.18
   17beta-estradiol-3,4-quinone + GSH <=> 4-hydroxy-17beta-estradiol-2-S-glutathione  (peroxisome)
   Genes: LOC100196661 or ENSSSAG00000003688 or LOC100136484 or gstz1 or ENSSSAG00000005037 or ENSSSAG00000005138 or ENSSSAG00000007239 or ENSSSAG00000007241 or LOC106576751 or ENSSSAG00000009684 or ENSSSAG00000013418 or LOC106611534 or LOC106611535 or mgst2 or ENSSSAG00000040877 or ENSSSAG00000040892 or ENSSSAG00000053563 or gstr or LOC106600407 or gstt2 or LOC106569406 or hpgds or gsto1
   Evidence: PMID 12119004, 9380738

61. HMR_2109, EC 2.5.1.18
   17beta-estradiol-2,3-quinone + GSH <=> 2-hydroxy-17beta-estradiol-4-S-glutathione  (peroxisome)
   Genes: LOC100196661 or ENSSSAG00000003688 or LOC100136484 or gstz1 or ENSSSAG00000005037 or ENSSSAG00000005138 or ENSSSAG00000007239 or ENSSSAG00000007241 or LOC106576751 or ENSSSAG00000009684 or ENSSSAG00000013418 or LOC106611534 or LOC106611535 or mgst2 or ENSSSAG00000040877 or ENSSSAG00000040892 or ENSSSAG00000053563 or gstr or LOC106600407 or gstt2 or LOC106569406 or hpgds or gsto1
   Evidence: PMID 9705753

62. HMR_2113, EC 2.5.1.18
   17beta-estradiol-2,3-quinone + GSH <=> 2-hydroxy-17beta-estradiol-1-S-glutathione  (peroxisome)
   Genes: LOC100196661 or ENSSSAG00000003688 or LOC100136484 or gstz1 or ENSSSAG00000005037 or ENSSSAG00000005138 or ENSSSAG00000007239 or ENSSSAG00000007241 or LOC106576751 or ENSSSAG00000009684 or ENSSSAG00000013418 or LOC106611534 or LOC106611535 or mgst2 or ENSSSAG00000040877 or ENSSSAG00000040892 or ENSSSAG00000053563 or gstr or LOC106600407 or gstt2 or LOC106569406 or hpgds or gsto1
   Evidence: PMID 9380738

63. Peroxidase, EC 1.11.1.7, 1.11.1.8, 1.11.2.2
   17beta-estradiol-3,4-semiquinone + 2 H2O <=> 4-hydroxy-17beta-estradiol + H2O2  (lysosome)
   Genes: LOC106564853 or ENSSSAG00000003509 or mpx or ENSSSAG00000056784 or epx or ENSSSAG00000072412 or ENSSSAG00000072536

64. HMR_2091
   17beta-estradiol-3,4-semiquinone + O2 => 17beta-estradiol-3,4-quinone + O2-  (cytosol)
   Evidence: PMID 9380738

65. HMR_2100, EC 1.11.1.7, 1.11.1.8, 1.11.2.2
   17beta-estradiol-2,3-semiquinone + 2 H2O <=> 2-hydroxyestradiol-17beta + H+ + H2O2  (lysosome)
   Genes: LOC106564853 or ENSSSAG00000003509 or mpx or ENSSSAG00000056784 or epx or ENSSSAG00000072412 or ENSSSAG00000072536

66. HMR_2102
   17beta-estradiol-2,3-semiquinone + O2 => 17beta-estradiol-2,3-quinone + H+ + O2-  (cytosol)
   Evidence: PMID 9380738

Subsystem: Estrogen metabolism